One subsystem of EMBL GEMs Alkalispirochaeta americana ASpG1, a genome-scale metabolic model of Alkalispirochaeta americana ASpG1: 5 reactions.
The model file names no subsystems; reactions are grouped by the subsystem or pathway that their identifiers have in BiGG, VMH, KEGG or MetaCyc, so a group may be only a fragment of its pathway.

1. Benzylsuccinyl-CoA dehydrogenase
   FADH2 + E-Phenylitaconyl-CoA -> FAD + Benzylsuccinyl-CoA  (cytosol)

2. Benzylsuccinate CoA-transferase, EC 2.8.3.15
   Succinyl-CoA + Benzylsuccinate <-> Succinate + Benzylsuccinyl-CoA  (cytosol)

3. Benzylsuccinate synthase, EC 4.1.99.11
   Fumarate + Toluene <-> Benzylsuccinate  (cytosol)

4. Phenylitaconyl-CoA hydratase, EC 4.2.1.-
   H2O + E-Phenylitaconyl-CoA <-> (Hydroxymethylphenyl)succinyl-CoA  (cytosol)

5. 2-[hydroxy(phenyl)methyl]-succinyl-CoA dehydrogenase
   NAD+ + (Hydroxymethylphenyl)succinyl-CoA <-> H+ + NADH + O-Succinylbenzoyl-CoA  (cytosol)

Subsystem: Aromatic Compound degradation